Clusters of the STRING functional association network
Organism: Prunus persica

Mixed, incl. Amyloplast envelope, and Beta-arabinofuranosyltransferase RAY1-like: PRUPE_8G241900, PRUPE_7G244600, PRUPE_5G118200, PRUPE_4G001000, PRUPE_6G061600, PRUPE_5G228200, PRUPE_2G267800
Mixed, incl. NEMP family, and Early nodulin 93 ENOD93 protein: PRUPE_7G011900, PRUPE_1G175000, PRUPE_7G239200, PRUPE_5G046200, PRUPE_2G079700
Mixed, incl. tRNA 3-trailer cleavage, endonucleolytic, and Exonuclease, RNase T/DNA polymerase III: PRUPE_7G014600, PRUPE_7G044400, PRUPE_6G230000, PRUPE_6G337500, PRUPE_5G059200, PRUPE_4G173900, PRUPE_3G063800, PRUPE_3G063700, PRUPE_3G206500, PRUPE_3G213200, PRUPE_3G268500, PRUPE_2G051000, PRUPE_2G276000, PRUPE_1G018300, PRUPE_1G278100, PRUPE_8G016300, PRUPE_5G187500, PRUPE_3G288400, PRUPE_4G172700, PRUPE_2G276100, PRUPE_2G042700, PRUPE_2G053500
tRNA 3-trailer cleavage, endonucleolytic, and Mitochondrial RNA 3-end processing: PRUPE_7G014600, PRUPE_7G044400, PRUPE_6G337500, PRUPE_5G059200, PRUPE_3G063800, PRUPE_3G063700, PRUPE_3G206500, PRUPE_3G268500, PRUPE_2G276000, PRUPE_1G018300, PRUPE_1G278100, PRUPE_5G187500, PRUPE_3G288400, PRUPE_2G276100
Mixed, incl. SUZ domain, and Polyphenol oxidase: PRUPE_7G060300, PRUPE_6G359200, PRUPE_4G041800, PRUPE_2G067300, PRUPE_1G110000
Mixed, incl. B3 domain-containing protein REM16-like, and Protein RICE SALT SENSITIVE 3-like: PRUPE_8G122700, PRUPE_5G122000, PRUPE_2G100300, PRUPE_2G104300, PRUPE_2G207300, PRUPE_2G246600, PRUPE_1G364300, PRUPE_1G539500, PRUPE_7G170900, PRUPE_6G063000, PRUPE_3G099600, PRUPE_2G104700
Mixed, incl. B3 DNA binding domain, and Regulation of RNA splicing: PRUPE_2G100300, PRUPE_1G364300, PRUPE_1G539500, PRUPE_7G170900, PRUPE_6G063000, PRUPE_2G104700
tRNA 3-trailer cleavage, endonucleolytic: PRUPE_3G063800, PRUPE_3G063700, PRUPE_3G206500, PRUPE_5G187500, PRUPE_2G276100
Mostly uncharacterized, incl. DExx box DNA helicase domain superfamily, and Bet v I type allergen: PRUPE_8G122800, PRUPE_7G194000, PRUPE_7G255100, PRUPE_7G248700, PRUPE_6G323200, PRUPE_5G040300, PRUPE_5G166500, PRUPE_5G154800, PRUPE_4G028600, PRUPE_4G061800, PRUPE_4G277600, PRUPE_3G158400, PRUPE_2G125700, PRUPE_2G159500, PRUPE_2G230000, PRUPE_1G127200, PRUPE_1G134300, PRUPE_1G138300, PRUPE_1G215600, PRUPE_1G215900, PRUPE_1G224100, PRUPE_1G180300, PRUPE_1G342300, PRUPE_1G391200, PRUPE_1G533100, PRUPE_8G054000, PRUPE_8G031100, PRUPE_8G237500, PRUPE_5G176300, PRUPE_2G086200, PRUPE_2G226600, PRUPE_2G111200, PRUPE_2G321100, PRUPE_1G127100
Mixed, incl. DExx box DNA helicase domain superfamily, and Bet v I type allergen: PRUPE_8G122800, PRUPE_7G194000, PRUPE_7G255100, PRUPE_6G323200, PRUPE_5G040300, PRUPE_5G166500, PRUPE_5G154800, PRUPE_4G028600, PRUPE_4G061800, PRUPE_4G277600, PRUPE_2G159500, PRUPE_2G230000, PRUPE_1G127200, PRUPE_1G134300, PRUPE_1G138300, PRUPE_1G215600, PRUPE_1G215900, PRUPE_1G224100, PRUPE_1G342300, PRUPE_1G533100, PRUPE_8G031100, PRUPE_8G237500, PRUPE_5G176300, PRUPE_2G226600, PRUPE_2G111200, PRUPE_1G127100
Mostly uncharacterized, incl. AAA domain, and Vernalization insensitive 3-like: PRUPE_7G194000, PRUPE_7G255100, PRUPE_6G323200, PRUPE_5G040300, PRUPE_5G166500, PRUPE_5G154800, PRUPE_4G028600, PRUPE_4G061800, PRUPE_4G277600, PRUPE_2G159500, PRUPE_2G230000, PRUPE_1G127200, PRUPE_1G138300, PRUPE_1G215600, PRUPE_1G224100, PRUPE_1G342300, PRUPE_1G533100, PRUPE_8G237500, PRUPE_5G176300, PRUPE_2G226600, PRUPE_1G127100
Mostly uncharacterized, incl. Vernalization insensitive 3-like, and Negative regulation of endocytosis: PRUPE_7G194000, PRUPE_7G255100, PRUPE_5G154800, PRUPE_4G277600, PRUPE_2G159500, PRUPE_1G127200, PRUPE_1G138300, PRUPE_1G224100, PRUPE_1G533100, PRUPE_8G237500, PRUPE_2G226600, PRUPE_1G127100
Mixed, incl. Vernalization insensitive 3-like, and Bet v I type allergen: PRUPE_7G194000, PRUPE_7G255100, PRUPE_1G127200, PRUPE_1G533100, PRUPE_8G237500, PRUPE_2G226600, PRUPE_1G127100
Mixed, incl. Negative regulation of endocytosis, and Putative transcription factor GTE, bromodomain: PRUPE_5G154800, PRUPE_4G277600, PRUPE_2G159500, PRUPE_1G138300, PRUPE_1G224100
Mixed, incl. AAA domain, and TLDc domain: PRUPE_5G040300, PRUPE_5G166500, PRUPE_4G061800, PRUPE_1G215600, PRUPE_1G342300, PRUPE_5G176300
DExx box DNA helicase domain superfamily, and B3 domain-containing protein REM16-like: PRUPE_8G122800, PRUPE_1G134300, PRUPE_1G215900, PRUPE_8G031100, PRUPE_2G111200
Mixed, incl. Legume lectin, beta chain, Mn/Ca-binding site, and Zinc finger protein 3-like: PRUPE_7G248700, PRUPE_3G158400, PRUPE_2G125700, PRUPE_1G180300, PRUPE_1G391200, PRUPE_8G054000, PRUPE_2G086200, PRUPE_2G321100
Mostly uncharacterized, incl. Mismatch repair (MMR) directed by MSH2:MSH3 (MutSbeta), and DESIGUAL/Modifying wall lignin-1/2: PRUPE_8G142200, PRUPE_8G198100, PRUPE_8G246600, PRUPE_8G239300, PRUPE_7G169100, PRUPE_7G244800, PRUPE_6G065500, PRUPE_6G074000, PRUPE_6G139000, PRUPE_6G181900, PRUPE_6G288900, PRUPE_6G261300, PRUPE_6G331600, PRUPE_5G158200, PRUPE_4G233000, PRUPE_4G198300, PRUPE_3G103600, PRUPE_3G189800, PRUPE_3G203700, PRUPE_3G217500, PRUPE_3G273000, PRUPE_3G273100, PRUPE_2G201600, PRUPE_2G202600, PRUPE_2G203100, PRUPE_2G204900, PRUPE_1G031200, PRUPE_1G127000, PRUPE_1G238800, PRUPE_1G199200, PRUPE_1G474300, PRUPE_1G512700, PRUPE_8G080100, PRUPE_8G162900, PRUPE_7G263900, PRUPE_6G073500, PRUPE_6G313200, PRUPE_I004400, PRUPE_4G083400, PRUPE_4G080300, PRUPE_4G058600, PRUPE_6G340400, PRUPE_4G278900, PRUPE_3G020800, PRUPE_4G021700, PRUPE_4G185900, PRUPE_4G042400, PRUPE_3G189200, PRUPE_3G020900, PRUPE_2G185800, PRUPE_2G308200, PRUPE_2G196800, PRUPE_1G451500, PRUPE_1G154000, PRUPE_2G043700, PRUPE_1G493100, PRUPE_1G463400
Mostly uncharacterized, incl. Mismatch repair (MMR) directed by MSH2:MSH3 (MutSbeta), and DESIGUAL/Modifying wall lignin-1/2: PRUPE_8G198100, PRUPE_8G246600, PRUPE_8G239300, PRUPE_7G169100, PRUPE_7G244800, PRUPE_6G065500, PRUPE_6G139000, PRUPE_6G181900, PRUPE_6G288900, PRUPE_6G261300, PRUPE_6G331600, PRUPE_5G158200, PRUPE_4G233000, PRUPE_4G198300, PRUPE_3G103600, PRUPE_3G189800, PRUPE_3G203700, PRUPE_3G217500, PRUPE_3G273100, PRUPE_2G201600, PRUPE_2G202600, PRUPE_2G203100, PRUPE_2G204900, PRUPE_1G031200, PRUPE_1G127000, PRUPE_1G238800, PRUPE_1G199200, PRUPE_1G474300, PRUPE_1G512700, PRUPE_7G263900, PRUPE_6G073500, PRUPE_6G313200, PRUPE_I004400, PRUPE_4G083400, PRUPE_4G080300, PRUPE_4G058600, PRUPE_6G340400, PRUPE_4G278900, PRUPE_3G020800, PRUPE_4G185900, PRUPE_4G042400, PRUPE_3G189200, PRUPE_3G020900, PRUPE_2G185800, PRUPE_2G308200, PRUPE_2G196800, PRUPE_1G463400
Mostly uncharacterized, incl. Mismatch repair (MMR) directed by MSH2:MSH3 (MutSbeta), and DESIGUAL/Modifying wall lignin-1/2: PRUPE_8G198100, PRUPE_8G246600, PRUPE_7G169100, PRUPE_6G065500, PRUPE_6G181900, PRUPE_6G288900, PRUPE_6G261300, PRUPE_6G331600, PRUPE_4G233000, PRUPE_4G198300, PRUPE_3G103600, PRUPE_3G189800, PRUPE_3G273100, PRUPE_2G201600, PRUPE_2G202600, PRUPE_2G203100, PRUPE_2G204900, PRUPE_1G031200, PRUPE_1G238800, PRUPE_1G199200, PRUPE_1G474300, PRUPE_1G512700, PRUPE_6G073500, PRUPE_6G313200, PRUPE_4G083400, PRUPE_4G080300, PRUPE_4G058600, PRUPE_6G340400, PRUPE_4G278900, PRUPE_4G042400, PRUPE_3G189200, PRUPE_3G020900, PRUPE_2G185800, PRUPE_2G196800, PRUPE_1G463400
Mostly uncharacterized, incl. Negative regulation of cellulose biosynthetic process, and Domain of unknown function DUF569: PRUPE_7G169100, PRUPE_6G261300, PRUPE_3G189800, PRUPE_3G273100, PRUPE_1G238800, PRUPE_1G199200, PRUPE_1G474300, PRUPE_6G313200, PRUPE_4G080300, PRUPE_4G042400, PRUPE_3G189200, PRUPE_3G020900, PRUPE_2G185800, PRUPE_2G196800
Mixed, incl. Domain of unknown function DUF569, and Polyketide cyclase / dehydrase and lipid transport: PRUPE_6G261300, PRUPE_3G273100, PRUPE_1G238800, PRUPE_1G199200, PRUPE_4G042400, PRUPE_2G185800, PRUPE_2G196800
Mitochondrial RNA 3-end processing: PRUPE_7G014600, PRUPE_3G268500, PRUPE_1G018300, PRUPE_1G278100, PRUPE_3G288400
Mixed, incl. At5g01610-like superfamily, and Cell surface receptor signaling pathway: PRUPE_7G169100, PRUPE_3G189800, PRUPE_1G474300, PRUPE_4G080300, PRUPE_3G189200
Mixed, incl. Mismatch repair (MMR) directed by MSH2:MSH3 (MutSbeta), and F-box protein AUF1-like: PRUPE_8G198100, PRUPE_8G246600, PRUPE_6G065500, PRUPE_6G181900, PRUPE_6G331600, PRUPE_4G233000, PRUPE_4G198300, PRUPE_3G103600, PRUPE_2G202600, PRUPE_2G203100, PRUPE_2G204900, PRUPE_1G031200, PRUPE_4G083400, PRUPE_4G058600, PRUPE_6G340400, PRUPE_4G278900, PRUPE_1G463400
Mixed, incl. E3 ubiquitin-protein ligase SP1-like, and Receptor-like protein RLP12/44/30/35: PRUPE_8G198100, PRUPE_8G246600, PRUPE_6G065500, PRUPE_6G181900, PRUPE_4G198300, PRUPE_2G202600, PRUPE_2G204900, PRUPE_1G031200, PRUPE_4G058600, PRUPE_4G278900
Mixed, incl. E3 ubiquitin-protein ligase SP1-like, and glucose-6-phosphate 1-epimerase activity: PRUPE_8G246600, PRUPE_4G198300, PRUPE_2G202600, PRUPE_2G204900, PRUPE_1G031200
Mixed, incl. Allene oxide cyclase, and NatB complex: PRUPE_6G331600, PRUPE_4G233000, PRUPE_3G103600, PRUPE_2G203100, PRUPE_6G340400
Mostly uncharacterized, incl. NatB complex, and Uncharacterized GPI-anchored protein At1g61900-lke: PRUPE_8G239300, PRUPE_7G244800, PRUPE_6G139000, PRUPE_5G158200, PRUPE_3G203700, PRUPE_3G217500, PRUPE_1G127000, PRUPE_7G263900, PRUPE_I004400, PRUPE_3G020800, PRUPE_4G185900, PRUPE_2G308200
Mixed, incl. Uncharacterized GPI-anchored protein At1g61900-lke, and Endocytic vesicle membrane: PRUPE_7G244800, PRUPE_6G139000, PRUPE_3G217500, PRUPE_7G263900, PRUPE_4G185900
Mixed, incl. NatB complex, and Negative regulation of cellular carbohydrate metabolic process: PRUPE_8G239300, PRUPE_3G203700, PRUPE_1G127000, PRUPE_3G020800, PRUPE_2G308200
Mixed, incl. FR47-like protein, and Domain of unknown function DUF569: PRUPE_8G142200, PRUPE_3G273000, PRUPE_8G080100, PRUPE_8G162900, PRUPE_4G021700, PRUPE_1G154000, PRUPE_2G043700
RNA exonuclease 1-like, exonuclease domain, and Exonuclease: PRUPE_6G230000, PRUPE_4G173900, PRUPE_8G016300, PRUPE_4G172700, PRUPE_2G053500
Mixed, incl. CASP-like protein 5, and Polyketide cyclase/dehydrase: PRUPE_8G074800, PRUPE_4G062100, PRUPE_2G213400, PRUPE_8G080400, PRUPE_6G227600
Mostly uncharacterized, incl. Wound-induced protein WI12, and Uncharacterized membrane protein At3g27390-like: PRUPE_8G237300, PRUPE_8G240400, PRUPE_6G024600, PRUPE_6G046300, PRUPE_6G139400, PRUPE_1G453600, PRUPE_8G080800, PRUPE_6G323300, PRUPE_8G157700, PRUPE_7G134900, PRUPE_4G258200, PRUPE_7G129200, PRUPE_4G158300, PRUPE_2G094300
Mixed, incl. Wound-induced protein WI12, and Uncharacterized membrane protein At3g27390-like: PRUPE_8G240400, PRUPE_6G046300, PRUPE_1G453600, PRUPE_6G323300, PRUPE_8G157700, PRUPE_7G134900, PRUPE_4G158300
Mixed, incl. RPM1-interacting protein 4/NOI4, and Glutaredoxin-like, plant II: PRUPE_6G024600, PRUPE_6G139400, PRUPE_8G080800, PRUPE_4G258200, PRUPE_2G094300
Mixed, incl. Divergent CRAL/TRIO domain, and Putative alpha 1,4-glycosyltransferase, plant: PRUPE_7G056900, PRUPE_6G173500, PRUPE_8G081600, PRUPE_6G291900, PRUPE_3G020300
Mixed, incl. Cortical endoplasmic reticulum, and Protein of unknown function DUF868, plant: PRUPE_6G225200, PRUPE_8G078700, PRUPE_7G056000, PRUPE_3G098400, PRUPE_1G246500
Mixed, incl. F-box protein EID1-like, and Peptidyl-glutamic acid modification: PRUPE_I004500, PRUPE_3G133700, PRUPE_1G342000, PRUPE_1G402200, PRUPE_3G258700
